Af_c (haecon-GEM): Exchange/demand reactions
Organism: Haemonchus contortus
133 reactions.

Boundary reactions, extracellular, enters the system: histidine; isoleucine; leucine; lysine; methionine; phenylalanine; threonine; tryptophan; valine; alanine; asparagine; glutamine; tyrosine; arginine; glycine; serine; aspartate; biotin; riboflavin; folate; alpha-tocopherol; gamma-tocopherol; 1-organyl-2-lyso-sn-glycero-3-phosphocholine; calcidiol; AKG; aquacob(III)alamin; bilirubin-bisglucuronoside; (5-L-glutamyl)-L-amino acid; nicotinamide; retinoate; UTP; glycogen; ATP; 1,2-diacylglycerol-LD-TAG pool; 2-lysolecithin pool; PE-LD pool; PG-CL pool; PS-LD pool; cholesterol-ester pool; FAD; apoA1; sulfotaurolithocholate; ceramide pool; Decanoyl Carnitine; malonyl-carnitine; SAH; dCMP; ethanolamine-phosphate; PEP; xanthosine-5-phosphate; UDP-glucuronate; sn-glycerol-3-phosphate; O-acetylcarnitine; 3-Methylhistidine; provitamin D3; methylmalonate; hexanoyl-CoA; tetrahydrobiopterin; glucuronate; 13-cis-retinoate; 9-cis-retinoate; uroporphyrin I; 5,10-methylene-THF; PI pool.

Boundary reactions, extracellular, both ways: CO2; proline; Pi; Fe2+; H+; H2S; heme; pyruvate; fatty acid pool; acetaldehyde; ADP; bilirubin-monoglucuronoside; L-carnitine; 5-deoxyadenosine; H2O2; hypoxanthine; IMP; inosine; O2-; ribose; thymine; thymidine; uracil; uridine; coproporphyrin III; cerotic acid; margaric acid; lignocerate; 1-acylglycerol-3P pool; nervonic acid; pentadecylic acid; (6Z,9Z,12Z,15Z,18Z,21Z)-THA; (9Z,12Z,15Z,18Z,21Z)-TPA; (6Z,9Z,12Z,15Z,18Z)-TPA; (9Z,12Z,15Z,18Z)-TTA; taurolithocholate; Hexanoyl Carnitine; dodecanoylcarnitine; ubiquinone; ubiquinol; 5-oxoproline; N-carbamoyl-L-aspartate; 3-phospho-D-glycerate; O-propanoylcarnitine; (6Z,9Z)-octadecadienoylcarnitine; octadecenoylcarnitine(5); stearoylcarnitine; L-palmitoylcarnitine; 5,6-Dihydrouracil; Acetyl-L-Lysine; Cis,Cis-11,14-Eicosadienoic Acid; (9E)-octadecenoylcarnitine; Homocitrulline; tetradecenoylcarnitine(5); fumarate; sphingosine; hexadecenoylcarnitine(9); fructose-1,6-bisphosphate; (10Z)-heptadecenoic acid; (7Z)-octadecenoic acid; 12,15,18,21-tetracosatetraenoic acid; 9-heptadecylenic acid; heneicosanoic acid; nonadecylic acid; tricosanoic acid; tridecylic acid; ximenic acid; biomass; 1,2-diacylglycerol-LD-PC pool.